Organism: Dioscorea dumetorum
Source: MapMan bin assignment (PLAZA 5.0)

Genes assigned to this bin (12):
DDU693G0835, DDU509G0253, DDU643G0002, DDU049G0340, DDU427G0023, DDU430G0057, DDU500G0125, DDU506G0031, DDU051G0009, DDU506G0127, DDU166G0009, DDU810G0012

MapMan bin: Solute transport > primary active transport > P-type ATPase superfamily > P3 family > P3A-type proton-translocating ATPase (AHA)
Identifier: 24.1.2.3.1
Parent bin: Solute transport > primary active transport > P-type ATPase superfamily > P3 family
